# Vancomycin resistance - Rickettsia africae
KEGG pathway raf01502
Organism: Rickettsia africae (Prokaryotes > Bacteria > Alphaproteobacteria > Rickettsia)
The steps and any description are KEGG's general ones. This genome's genes are matched to them by orthology.
Class: Human Diseases > Drug resistance: antimicrobial

## Genes
  ddlB (RAF_ORF0310): D-alanine--D-alanine ligase [K01921; EC 6.3.2.4]
  alr (RAF_ORF0118): Alanine racemase [K01775; EC 5.1.1.1]
  murF (RAF_ORF0826): UDP-N-acetylmuramoylalanyl-D-glutamyl-2,6-diaminopimelate--D-alanyl-D-alanyl ligase [K01929; EC 6.3.2.10]
  mraY1 (RAF_ORF0825): Phospho-N-acetylmuramoyl-pentapeptide-transferase [K01000; EC 2.7.8.13]
  murG (RAF_ORF0524): UDP-N-acetylglucosamine--N-acetylmuramyl-(pentapeptide) pyrophosphoryl-undecaprenol N-acetylglucosamine transferase [K02563; EC 2.4.1.227]
